Organism: Miscanthus sinensis
Source: MapMan bin assignment (PLAZA 5.0)

Genes assigned to this bin (2):
- Misin03G136600
- Misin04G153300

MapMan bin: Photosynthesis > photophosphorylation > chlororespiration > NADH dehydrogenase-like (NDH) complex > assembly and maintenance > assembly factor (CRR3)
Identifier: 1.1.8.1.6.4
Parent bin: Photosynthesis > photophosphorylation > chlororespiration > NADH dehydrogenase-like (NDH) complex > assembly and maintenance
